A KEGG organism pathway
Organism: Corvus cornix (hooded crow) (Eukaryotes > Animals > Birds > Passeriformes)
The steps and any description are KEGG's general ones. This genome's genes are matched to them by orthology.

Interactions and regulation (reference wiring, genes placed by orthology)
  NCBP1 binds 104693501 [NCBP2]/104691750 [NCBP2] and UPF1.
  NUDT21 binds CPSF7/CPSF6.
  CLP1 binds PCF11.
  The complex of FIP1L1/104691719 [FIP1L1] + CPSF3 + CPSF2 + CPSF4/CPSF4L binds the complex of WDR33 + WDR82 + PPP1CA/PPP1CC/PPP1CB + SSU72.
  MSI1/MSI2/DAZAP1 binds PABPC1/PABPC1L.
  ETF1 binds the complex of UPF1 + UPF2 + UPF3A/UPF3B.
  The complex of UPF1 + UPF2 + UPF3A/UPF3B binds GSPT1.
  GSPT1 binds PABPC1/PABPC1L.
  SMG1 binds PPP2CB group (PPP2CB, PPP2CA, PPP2R2A, PPP2R2D, PPP2R2B, PPP2R2C, PPP2R3C, PPP2R3B, PPP2R3A, PPP2R5A, PPP2R5C, PPP2R5E, PPP2R5D) and SMG7.
  SMG1 activates UPF1 by phosphorylation and binding.
  SMG7 binds UPF1.
  PPP2CB group binds SMG6.
  SMG6 binds UPF1.
  HBS1L binds PELO.

Genes
  NCBP1 (104689787): nuclear cap-binding protein subunit 1 [K12882]
  104693501: LOW QUALITY PROTEIN: protein gar2 [K12883]
  104691750: nuclear cap-binding protein subunit 2 [K12883]
  UPF3A (104686100): regulator of nonsense transcripts 3A isoform X1 [K14328]
  UPF3B (120412037): regulator of nonsense transcripts 3B [K14328]
  MAGOH (104695183): protein mago nashi homolog [K12877]
  CASC3 (104697795): protein CASC3 [K14323]
  EIF4A3 (104696659): eukaryotic initiation factor 4A-III [K13025; EC 5.6.2.7]
  SAP18 (104690021): histone deacetylase complex subunit SAP18 [K14324]
  PNN (104688496): pinin [K13114]
  RNPS1 (104684639): LOW QUALITY PROTEIN: RNA-binding protein with serine-rich domain 1 [K14325]
  ALYREF (104698227): THO complex subunit 4 [K12881]
  104697558: ATP-dependent RNA helicase DDX19A isoform X2 [K18655; EC 5.6.2.7]
  GLE1 (104688273): nucleoporin GLE1 isoform X1 [K18723]
  NXT2 (104694455): NTF2-related export protein 2 isoform X1 [K14285]
  RNGTT (104694262): mRNA-capping enzyme isoform X1 [K13917; EC 2.7.7.50, 3.6.1.74]
  RNMT (104687259): mRNA cap guanine-N7 methyltransferase [K00565; EC 2.1.1.56]
  TARDBP (104693351): TAR DNA-binding protein 43 [K23600]
  PABPN1L (104691930): embryonic polyadenylate-binding protein 2 [K14396]
  NUDT21 (104687501): cleavage and polyadenylation specificity factor subunit 5 [K14397]
  CPSF7 (104684129): LOW QUALITY PROTEIN: cleavage and polyadenylation specificity factor subunit 7 [K14398]
  CPSF6 (104698467): cleavage and polyadenylation specificity factor subunit 6 isoform X1 [K14398]
  PAPOLA (104686369): poly(A) polymerase alpha isoform X1 [K14376; EC 2.7.7.19]
  PAPOLG (104691557): poly(A) polymerase gamma isoform X5 [K14376; EC 2.7.7.19]
  CLP1 (120410132): polyribonucleotide 5'-hydroxyl-kinase Clp1 isoform X1 [K14399; EC 2.7.1.78]
  PCF11 (104690311): pre-mRNA cleavage complex 2 protein Pcf11 [K14400]
  CPSF2 (104686102): cleavage and polyadenylation specificity factor subunit 2 [K14402]
  CPSF3 (104685511): cleavage and polyadenylation specificity factor subunit 3 isoform X2 [K14403; EC 3.1.27.-]
  CPSF4 (104685025): cleavage and polyadenylation specificity factor subunit 4 isoform X1 [K14404]
  CPSF4L (109146069): putative cleavage and polyadenylation specificity factor subunit 4-like protein [K14404]
  FIP1L1 (104690866): pre-mRNA 3'-end-processing factor FIP1 isoform X1 [K14405]
  104691719: LOW QUALITY PROTEIN: pre-mRNA 3'-end-processing factor FIP1-like [K14405]
  WDR33 (104693074): pre-mRNA 3' end processing protein WDR33 isoform X1 [K15542]
  WDR82 (104683443): WD repeat-containing protein 82 [K14962]
  PPP1CA (104684134): serine/threonine-protein phosphatase PP1-alpha catalytic subunit [K06269; EC 3.1.3.16]
  PPP1CC (104688680): serine/threonine-protein phosphatase PP1-gamma catalytic subunit [K06269; EC 3.1.3.16]
  PPP1CB (104685699): serine/threonine-protein phosphatase PP1-beta catalytic subunit [K06269; EC 3.1.3.16]
  SSU72 (104693393): RNA polymerase II subunit A C-terminal domain phosphatase SSU72 [K15544; EC 3.1.3.16]
  CSTF1 (104687608): cleavage stimulation factor subunit 1 [K14406]
  CSTF2 (104691362): cleavage stimulation factor subunit 2 isoform X1 [K14407]
  MSI1 (104688538): RNA-binding protein Musashi homolog 1 isoform X1 [K14411]
  MSI2 (104690972): LOW QUALITY PROTEIN: RNA-binding protein Musashi homolog 2 [K14411]
  DAZAP1 (104697067): DAZ-associated protein 1 isoform X1 [K14411]
  PABPC1 (104692715): polyadenylate-binding protein 1 [K13126]
  PABPC1L (104687757): polyadenylate-binding protein 1-like [K13126]
  ETF1 (104696045): eukaryotic peptide chain release factor subunit 1 isoform X2 [K03265]
  GSPT1 (104684725): eukaryotic peptide chain release factor GTP-binding subunit ERF3A isoform X1 [K03267]
  UPF1 (104697422): regulator of nonsense transcripts 1 isoform X1 [K14326; EC 5.6.2.5, 5.6.2.3]
  UPF2 (104694506): regulator of nonsense transcripts 2 [K14327]
  SMG1 (104685068): serine/threonine-protein kinase SMG1 isoform X1 [K08873; EC 2.7.11.1]
  SMG7 (104693620): protein SMG7 isoform X1 [K14409]
  SMG6 (104691064): telomerase-binding protein EST1A isoform X1 [K11124; EC 3.1.-.-]
  PPP2CB (104696831): serine/threonine-protein phosphatase 2A catalytic subunit beta isoform [K04382; EC 3.1.3.16]
  PPP2CA (104683725): serine/threonine-protein phosphatase 2A catalytic subunit alpha isoform [K04382; EC 3.1.3.16]
  PPP2R2A (104694825): serine/threonine-protein phosphatase 2A 55 kDa regulatory subunit B alpha isoform isoform X1 [K04354]
  PPP2R2D (104694957): serine/threonine-protein phosphatase 2A 55 kDa regulatory subunit B delta isoform isoform X1 [K04354]
  PPP2R2B (104689468): serine/threonine-protein phosphatase 2A 55 kDa regulatory subunit B beta isoform isoform X1 [K04354]
  PPP2R2C (104690747): protein phosphatase 2, regulatory subunit B, gamma isoform X3 [K04354]
  PPP2R3C (104684751): serine/threonine-protein phosphatase 2A regulatory subunit B'' subunit gamma [K11583]
  PPP2R3B (104686020): serine/threonine-protein phosphatase 2A regulatory subunit B'' subunit beta isoform X1 [K11583]
  PPP2R3A (104696690): serine/threonine-protein phosphatase 2A regulatory subunit B'' subunit alpha isoform X1 [K11583]
  PPP2R5A (104685645): LOW QUALITY PROTEIN: serine/threonine-protein phosphatase 2A 56 kDa regulatory subunit alpha isoform [K11584]
  PPP2R5C (104686590): serine/threonine-protein phosphatase 2A 56 kDa regulatory subunit gamma isoform isoform X2 [K11584]
  PPP2R5E (104687209): serine/threonine-protein phosphatase 2A 56 kDa regulatory subunit epsilon isoform isoform X3 [K11584]
  PPP2R5D (104696650): serine/threonine-protein phosphatase 2A 56 kDa regulatory subunit delta isoform isoform X1 [K11584]
  HBS1L (104693926): HBS1-like protein isoform X1 [K14416]
  PELO (104686655): protein pelota homolog [K06965]

This pathway is mRNA surveillance pathway - Corvus cornix (hooded crow).
KEGG pathway ccw03015
Class: Genetic Information Processing > Translation
